Organism: Shewanella mangrovi. Proteins placed by automatic annotation (unreviewed entries).

Sub-pathway: chorismate from D-erythrose 4-phosphate and phosphoenolpyruvate
Step 1 of 7: 3-deoxy-7-phosphoheptulonate synthase (EC 2.5.1.54). Genes: HR45_07400 (A0A094JGH5), HR45_03560 (A0A094LTI8), HR45_02110 (A0A094LVF4)
  D-erythrose 4-phosphate + phosphoenolpyruvate + H2O = 7-phospho-2-dehydro-3-deoxy-D-arabino-heptonate + phosphate [RHEA:14717]
Step 2 of 7: 3-dehydroquinate synthase (EC 4.2.3.4). Genes: aroB (HR45_17665, A0A094JUQ1)
  7-phospho-2-dehydro-3-deoxy-D-arabino-heptonate = 3-dehydroquinate + phosphate [RHEA:21968]
Step 3 of 7: 3-dehydroquinate dehydratase (EC 4.2.1.10). Genes: aroQ (HR45_08340, A0A094JZQ4)
  3-dehydroquinate = 3-dehydroshikimate + H2O [RHEA:21096]
Step 4 of 7: shikimate dehydrogenase (NADP(+)) (EC 1.1.1.25). Genes: aroE (HR45_18105, A0A094JDQ3)
  shikimate + NADP(+) = 3-dehydroshikimate + NADPH + H(+) [RHEA:17737]
Step 5 of 7: shikimate kinase (EC 2.7.1.71). Genes: aroK (HR45_17660, A0A094J8F3)
  shikimate + ATP = 3-phosphoshikimate + ADP + H(+) [RHEA:13121]
Step 6 of 7: 3-phosphoshikimate 1-carboxyvinyltransferase (EC 2.5.1.19). Genes: aroA (HR45_02820, A0A094JGT2)
  3-phosphoshikimate + phosphoenolpyruvate = 5-O-(1-carboxyvinyl)-3-phosphoshikimate + phosphate [RHEA:21256]
Step 7 of 7: chorismate synthase (EC 4.2.3.5). Genes: aroC (HR45_05365, A0A094LRY1)
  5-O-(1-carboxyvinyl)-3-phosphoshikimate = chorismate + phosphate [RHEA:21020]

Pathway: chorismate biosynthesis (metabolic intermediate biosynthesis) in Shewanella mangrovi.
